Alternate Carbon Metabolism in Pseudothermotoga lettingae TMO
Subsystem of EMBL GEMs Pseudothermotoga lettingae TMO, a genome-scale metabolic model of Pseudothermotoga lettingae TMO. It holds 80 reactions and 74 genes.
The model file names no subsystems; reactions are grouped by the subsystem or pathway that their identifiers have in BiGG, VMH, KEGG or MetaCyc, so a group may be only a fragment of its pathway.

- H2O + 2-Hydroxyhepta-2-4-dienedioate → 2,4-Dihydroxyhept-2-enedioate in the cytosol. 2hh24dd hydratase, encoded by WP_012003829.1.
- 2,4-Dihydroxyhept-2-enedioate → Pyruvate + Succinic semialdehyde in the cytosol. 2,4-dihydroxyhept-2-ene-1,7-dioic acid aldolase (EC 4.1.2.52), no gene assigned.
- Methylisocitrate ⇌ Pyruvate + Succinate in the cytosol. Methylisocitrate lyase (EC 4.1.3.30), encoded by WP_012002094.1.
- Succinyl-CoA + 3-Methylbutanoic acid ⇌ Succinate + Isovaleryl-CoA in the cytosol. 3-oxoacid CoA-transferase (Succinyl-CoA: 3-methylbutanoate), encoded by WP_012003114.1.
- 4-Methyl-2-oxopentanoate + CoA + Ferredoxin (oxidized form 4:2) ⇌ CO2 + H+ + Isovaleryl-CoA + Ferredoxin (reduced form 4:2) in the cytosol. 4-methyl-2-oxopentaoate dehydrogenase (ferredoxin), encoded by WP_012003788.1 and WP_012003789.1 and WP_012003790.1 and WP_012003791.1.
- 2-Oxobutanoate + CoA + Ferredoxin (oxidized form 4:2) ⇌ CO2 + H+ + Propanoyl-CoA + Ferredoxin (reduced form 4:2) in the cytosol. Pyruvate synthase, encoded by WP_012003788.1 and WP_012003789.1 and WP_012003790.1 and WP_012003791.1.
- 3-Methyl-2-oxobutanoate + CoA + Ferredoxin (oxidized form 4:2) ⇌ CO2 + H+ + Isobutyryl-CoA + Ferredoxin (reduced form 4:2) in the cytosol. 3-methyl-2-oxobutanoate dehydrogenase (ferredoxin), encoded by WP_012003788.1 and WP_012003789.1 and WP_012003790.1 and WP_012003791.1.
- (S)-3-Methyl-2-oxopentanoate + CoA + Ferredoxin (oxidized form 4:2) ⇌ CO2 + H+ + 2-Methylbutanoyl-CoA + Ferredoxin (reduced form 4:2) in the cytosol. 3-methyl-2-oxopentanoate dehydrogenase (ferredoxin), encoded by WP_012003788.1 and WP_012003789.1 and WP_012003790.1 and WP_012003791.1.
- H2O + Oxaloacetate + Propanoyl-CoA → 2-Methylcitrate + CoA + H+ in the cytosol. 2-methylcitrate synthase (EC 2.3.3.5), no gene assigned.
- 5-Dehydro-D-gluconate + H+ + NADPH ⇌ D-Gluconate + NADP+ in the cytosol. 5-dehydro-D-gluconate reductase (EC 1.1.1.69), encoded by WP_012002871.1.
- ATP + D-Gluconate → 6-Phospho-D-gluconate + ADP + H+ in the cytosol. Gluconokinase (EC 2.7.1.12), encoded by WP_081430040.1.
- D-Ribulose 5-phosphate ⇌ D-Arabinose 5-phosphate in the cytosol. Arabinose-5-phosphate isomerase (EC 5.3.1.13), encoded by WP_012003232.1.
- Acetoacetate + Acetyl-CoA → Acetoacetyl-CoA + Acetate in the cytosol. Acetyl-CoA:acetoacetyl-CoA transferase (EC 2.8.3.8), encoded by WP_012003586.1 and WP_012003587.1.
- N-acetylmuramate 6-phosphate + H2O → N-Acetyl-D-glucosamine 6-phosphate + D-Lactate in the cytosol. N-acetylmuramate 6-phosphate hydrolase (EC 4.2.1.126), encoded by WP_012003720.1.
- N-Acetyl-D-glucosamine 6-phosphate + H2O → Acetate + D-Glucosamine 6-phosphate in the cytosol. N-acetylglucosamine-6-phosphate deacetylase (EC 3.5.1.25), encoded by WP_012004020.1.
- D-Glucosamine 6-phosphate + H2O → D-Fructose 6-phosphate + Ammonium in the cytosol. Glucosamine-6-phosphate deaminase (EC 3.5.99.6), encoded by WP_012003584.1.
- D-Fructose 6-phosphate + H2O → D-Fructose + Phosphate in the cytosol. D-fructose 6-phosphate phosphatase, encoded by WP_012002582.1 or WP_012003132.1.
- D-Glucose ⇌ D-Fructose in the cytosol. Xylose isomerase (EC 5.3.1.5), no gene assigned.
- D-Mannose 6-phosphate ⇌ D-Fructose 6-phosphate in the cytosol. Mannose-6-phosphate isomerase (EC 5.3.1.8), encoded by WP_012002729.1 or WP_012003214.1.
- N-Acetyl-D-mannosamine 6-phosphate ⇌ N-Acetyl-D-glucosamine 6-phosphate in the cytosol. N-acetylmannosamine 6-phosphate epimerase (EC 5.1.3.9), encoded by WP_012002162.1.
- N-Acetylneuraminate → N-Acetyl-D-mannosamine + Pyruvate in the cytosol. N-Acetylneuraminate lyase (EC 4.1.3.3), encoded by WP_012002079.1.
- N-Acetyl-D-mannosamine + ATP → N-Acetyl-D-mannosamine 6-phosphate + ADP + H+ in the cytosol. N-acetyl-D-mannosamine kinase (EC 2.7.1.60), no gene assigned.
- Methanol + NAD+ ⇌ Formaldehyde + H+ + NADH in the cytosol. Alcohol dehydrogenase (methanol) (EC 1.1.1.244), no gene assigned.
- D-Glyceraldehyde + H+ + NADH ⇌ Glycerol + NAD+ in the cytosol. Alcohol dehydrogenase (glycerol) (EC 1.1.1.72), encoded by WP_012002231.1 and WP_012002541.1.
- ATP + Glycerol → ADP + Glycerol 3-phosphate + H+ in the cytosol. Glycerol kinase (EC 2.7.1.30), encoded by WP_012003144.1 or WP_012003364.1.
- Glycerol 3-phosphate + NADP+ ⇌ Dihydroxyacetone phosphate + H+ + NADPH in the cytosol. Glycerol-3-phosphate dehydrogenase (NADP) (EC 1.1.1.94), encoded by WP_012002056.1.
- Dihydroxyacetone phosphate + H2O → Dihydroxyacetone + Phosphate in the cytosol. Alkaline phosphatase (EC 3.1.3.2), encoded by WP_012002192.1.
- L-Fuculose 1-phosphate ⇌ Dihydroxyacetone phosphate + L-Lactaldehyde in the cytosol. L-fuculose 1-phosphate aldolase (EC 4.1.2.17), encoded by WP_012003901.1.
- D-Tagatose 1,6-biphosphate ⇌ Dihydroxyacetone phosphate + Glyceraldehyde 3-phosphate in the cytosol. Tagatose-bisphosphate aldolase (EC 4.1.2.40), no gene assigned.
- H2O + L-Lactaldehyde + NAD+ → 2 H+ + L-Lactate + NADH in the cytosol. Lactaldehyde dehydrogenase (EC 1.2.1.22), no gene assigned.
- Glycerol 3-phosphate + H2O → Glycerol + Phosphate in the cytosol. Glycerol-3-phosphatase (EC 3.1.3.21), encoded by WP_012002582.1 or WP_012003132.1.
- D Arabinose ⇌ D-Ribulose in the cytosol. L-fucose isomerase (EC 5.3.1.3), encoded by WP_012003463.1.
- L-Arabinose ⇌ L-Ribulose in the cytosol. L-arabinose isomerase (EC 5.3.1.4), no gene assigned.
- ATP + L-Ribulose → ADP + H+ + L-Ribulose 5-phosphate in the cytosol. L-ribulokinase (L-ribulose) (EC 2.7.1.16), encoded by WP_012003196.1.
- L-Ribulose 5-phosphate ⇌ D-Xylulose 5-phosphate in the cytosol. L-ribulose-phosphate 4-epimerase (EC 5.1.3.4), encoded by WP_012003185.1.
- H2O + 6pgg c → D-Glucose 6-phosphate + D-Glucose in the cytosol. 6-phospho-beta-glucosidase, encoded by WP_012002098.1 or WP_012003476.1.
- D-Glucose 1-phosphate ⇌ D-Glucose 6-phosphate in the cytosol. Phosphoglucomutase (EC 5.4.2.5), encoded by WP_012002247.1.
- D-Glucose 6-phosphate + UDPglucose → H+ + Alpha,alpha'-Trehalose 6-phosphate + UDP in the cytosol. Alpha,alpha-trehalose-phosphate synthase (UDP-forming) (EC 2.4.1.15), no gene assigned.
- H2O + Alpha,alpha'-Trehalose 6-phosphate → D-Glucose 6-phosphate + D-Glucose in the cytosol. Trehalose-6-phosphate hydrolase (EC 3.2.1.93), encoded by WP_012003266.1.
- Acetyl-CoA + Butyrate (n-C4:0) → Acetate + Butanoyl-CoA in the cytosol. Acetyl-CoA:butyrate-CoA transferase (EC 2.8.3.8), encoded by WP_012003586.1 and WP_012003587.1.
- H2O + Cyclic diguanosine monophosphate → H+ + 5-Phosphoguanylyl(3->5)guanosine in the cytosol. 3,5-cyclic-nucleotide phosphodiesterase, encoded by WP_012002245.1 or WP_012002894.1 or WP_012002942.1 or WP_012003437.1 or WP_012003993.1 or WP_028843390.1 or WP_049753334.1 or WP_081430093.1.
- Cytidine + H2O → Cytosine + D-Ribose in the cytosol. Cytidine hydrolase (EC 3.2.2.8), encoded by WP_012003064.1.
- ATP + D-Ribose → ADP + H+ + Alpha-D-Ribose 5-phosphate in the cytosol. Ribokinase (EC 2.7.1.15), encoded by WP_012003935.1 or WP_038051411.1.
- Alpha-D-Ribose 1-phosphate ⇌ Alpha-D-Ribose 5-phosphate in the cytosol. Phosphopentomutase (EC 5.4.2, 5.4.2.2, 5.4.2.7), encoded by WP_012002247.1 or WP_012003135.1.
- H2O + Alpha-D-Ribose 5-phosphate → Phosphate + D-Ribose in the cytosol. Ribose 5-phosphate phosphatase, encoded by WP_012002582.1 or WP_012003132.1.
- 2-Dehydro-3-deoxy-D-gluconate + ATP → 2-Dehydro-3-deoxy-D-gluconate 6-phosphate + ADP + H+ in the cytosol. 2-dehydro-3-deoxygluconokinase (EC 2.7.1.45), encoded by WP_012003893.1.
- ATP + Deoxyribose → 2-Deoxy-D-ribose 5-phosphate + ADP + H+ in the cytosol. Deoxyribokinase (EC 2.7.1.15), encoded by WP_012003935.1 or WP_038051411.1.
- 2-Deoxy-D-ribose 5-phosphate → Acetaldehyde + Glyceraldehyde 3-phosphate in the cytosol. Deoxyribose-phosphate aldolase (EC 4.1.2.4), encoded by WP_012002234.1 or WP_049753339.1.
- 2-Deoxy-D-ribose 1-phosphate ⇌ 2-Deoxy-D-ribose 5-phosphate in the cytosol. Phosphopentomutase 2 (deoxyribose) (EC 5.4.2.7), encoded by WP_012003135.1.
- L-Fucose ⇌ L-fuculose in the cytosol. L-fucose isomerase (EC 5.3.1.3), encoded by WP_012002073.1.
- ATP + L-fuculose → ADP + L-Fuculose 1-phosphate + H+ in the cytosol. L-fuculokinase (EC 2.7.1.51), no gene assigned.
- ATP + D-Fructose 1-phosphate → ADP + D-Fructose 1,6-bisphosphate + H+ in the cytosol. Fructose-1-phosphate kinase (EC 2.7.1.56), encoded by WP_012003107.1 or WP_049753417.1.
- H2O + Melibiose → D-Galactose + D-Glucose in the cytosol. A-galactosidase (melibiose) (EC 3.2.1.22), encoded by WP_012003475.1.
- ATP + D-Galactose ⇌ ADP + Alpha-D-Galactose 1-phosphate + H+ in the cytosol. Galactokinase (EC 2.7.1.6), encoded by WP_012003150.1.
- Alpha-D-Galactose 1-phosphate + UDPglucose ⇌ D-Glucose 1-phosphate + UDPgalactose in the cytosol. UDPglucose--hexose-1-phosphate uridylyltransferase (EC 2.7.7.12), no gene assigned.
- UDPglucose ⇌ UDPgalactose in the cytosol. UDPglucose 4-epimerase (EC 5.1.3.2), encoded by WP_012003128.1.
- Galactitol 1-phosphate + NAD+ ⇌ H+ + NADH + D-Tagatose 6-phosphate in the cytosol. Galactitol-1-phosphate dehydrogenase (EC 1.1.1.251, 1.1.1.), encoded by WP_012003836.1.
- ATP + D-Tagatose 6-phosphate → ADP + H+ + D-Tagatose 1,6-biphosphate in the cytosol. Phosphofructokinase (EC 2.7.1.56), encoded by WP_012002482.1 or WP_012003976.1.
- D-Glucuronate ⇌ D-Fructuronate in the cytosol. Glucuronate isomerase (D-glucuronate) (EC 5.3.1.12), encoded by WP_012003323.1.
- D-Galacturonate ⇌ D-Tagaturonate in the cytosol. Glucuronate isomerase (D-galacturonate) (EC 5.3.1.12), encoded by WP_012003323.1.
- (3S)-3-Hydroxyadipyl-CoA + NAD+ ⇌ H+ + NADH + 3-Oxoadipyl-CoA in the cytosol. 3-hydroxyadipyl-CoA dehydrogenase (NAD+) (EC 1.1.1.35), no gene assigned.
- Hydroxypyruvate ⇌ 2-Hydroxy-3-oxopropanoate in the cytosol. Hydroxypyruvate isomerase (EC 5.3.1.22), no gene assigned.
- H+ + Hydroxypyruvate + NADH → (R)-Glycerate + NAD+ in the cytosol. Hydroxypyruvate reductase (NADH) (EC 1.1.1.81), encoded by WP_012003727.1 or WP_012003798.1.
- Acetyl-CoA + Hexanoate (n-C6:0) → Acetate + Hexanoyl-CoA (n-C6:0CoA) in the cytosol. Acetyl-CoA:hexanoate-CoA transferase (EC 2.8.3.8), encoded by WP_012003586.1 and WP_012003587.1.
- Myo-Inositol + NADP+ ⇌ H+ + NADPH + 2-Inosose in the cytosol. Ketoinositol reductase, encoded by WP_012002931.1 or WP_012003907.1.
- H2O + Lactose → D-Galactose + D-Glucose in the cytosol. B-galactosidase (EC 3.2.1.23), encoded by WP_012002962.1.
- H2O + Maltoheptaose → D-Glucose + Maltohexaose in the cytosol. Maltodextrin glucosidase (maltoheptaose) (EC 3.2.1.20), encoded by WP_012003266.1.
- H2O + Maltohexaose → D-Glucose + Maltopentaose in the cytosol. Maltodextrin glucosidase (maltohexaose) (EC 3.2.1.20), encoded by WP_012003266.1.
- H2O + Maltopentaose → D-Glucose + Maltotetraose in the cytosol. Maltodextrin glucosidase (maltopentaose) (EC 3.2.1.74), encoded by WP_012003266.1.
- H2O + Maltotetraose → D-Glucose + Maltotriose in the cytosol. Maltodextrin glucosidase (maltotetraose), encoded by WP_012003266.1.
- H2O + Maltotriose → D-Glucose + Maltose in the cytosol. Maltodextrin glucosidase (maltotriose) (EC 3.2.1.20), encoded by WP_012003266.1.
- Succinyl-CoA → (R)-Methylmalonyl-CoA in the cytosol. Methylmalonyl-CoA mutase (EC 5.4.99.2), encoded by WP_012002752.1 and WP_012002753.1.
- (R)-Methylmalonyl-CoA ⇌ (S)-Methylmalonyl-CoA in the cytosol. Methylmalonyl-CoA epimerase (EC 5.1.99.1), encoded by WP_012002229.1.
- 2-Phosphoglycolate + H2O → Glycolate + Phosphate in the cytosol. Phosphoglycolate phosphatase (EC 3.1.3.18), encoded by WP_012003981.1.
- D-Mannose 1-phosphate ⇌ D-Mannose 6-phosphate in the cytosol. Phosphomannomutase (EC 5.4.2.8), encoded by WP_012002247.1 or WP_012002984.1.
- H2O + D-Mannose 6-phosphate → D-Mannose + Phosphate in the cytosol. Mannose 6-phosphate phosphatase, encoded by WP_012002582.1 or WP_012003132.1.
- H2O + Sucrose → D-Fructose + D-Glucose in the cytosol. Sucrose hydrolyzing enzyme (EC 3.2.1.48), encoded by WP_012003177.1 or WP_012003266.1.
- H2O + Uridine → D-Ribose + Uracil in the cytosol. Uridine hydrolase (EC 3.2.2.3), encoded by WP_012003064.1.
- D-Xylose ⇌ D-Xylulose in the cytosol. Xylose isomerase (EC 5.3.1.5), no gene assigned.
- ATP + D-Xylulose → ADP + H+ + D-Xylulose 5-phosphate in the cytosol. Xylulokinase (EC 2.7.1.17), encoded by WP_012002239.1 or WP_012002410.1 or WP_012003740.1.

Genes: WP_012003829.1, WP_012002871.1, WP_012003232.1, WP_012003586.1, WP_012003587.1, WP_012003720.1, WP_012002079.1, WP_012004020.1, WP_012002231.1, WP_012002541.1, WP_012002192.1, WP_012002162.1, WP_012003463.1, WP_012002098.1, WP_012003476.1, WP_012002245.1, WP_012002894.1, WP_012002942.1, WP_012003437.1, WP_012003993.1, WP_028843390.1, WP_049753334.1, WP_081430093.1, WP_012003064.1, WP_012003893.1, WP_012003935.1, WP_038051411.1, WP_012002234.1, WP_049753339.1, WP_012002582.1, WP_012003132.1, WP_012002073.1, WP_012003901.1, WP_012003107.1, WP_049753417.1, WP_012002056.1, WP_012003584.1, WP_012003150.1, WP_012003475.1, WP_012003836.1, WP_012003144.1, WP_012003364.1, WP_081430040.1, WP_012003323.1, WP_012003727.1, WP_012003798.1, WP_012002931.1, WP_012003907.1, WP_012002962.1, WP_012002729.1, WP_012003214.1, WP_012002094.1, WP_012003266.1, WP_012002229.1, WP_012002752.1, WP_012002753.1, WP_012003114.1, WP_012002482.1, WP_012003976.1, WP_012003981.1, WP_012002247.1, WP_012002984.1, WP_012003788.1, WP_012003789.1, WP_012003790.1, WP_012003791.1, WP_012003135.1, WP_012003196.1, WP_012003185.1, WP_012003177.1, WP_012003128.1, WP_012002239.1, WP_012002410.1, WP_012003740.1